L-lysine degradation via saccharopine pathway in Paenibacillus algorifonticola

Class: Amino-acid degradation. Proteins placed by automatic annotation (unreviewed entries).

Sub-pathway: glutaryl-CoA from L-lysine
Step 6 of 6: dihydrolipoyllysine-residue succinyltransferase (EC 2.3.1.61). Genes: SAMN04487969_103216 (A0A1I2B8Y0)
  N(6)-[(R)-dihydrolipoyl]-L-lysyl-[protein] + succinyl-CoA = N(6)-[(R)-S(8)-succinyldihydrolipoyl]-L-lysyl-[protein] + CoA [RHEA:15213]
